EMBL GEMs Herbaspirillum frisingense AA6: Tyrosine metabolism
Organism: Herbaspirillum frisingense AA6
6 reactions and 7 genes.
The model file names no subsystems; reactions are grouped by the subsystem or pathway that their identifiers have in BiGG, VMH, KEGG or MetaCyc, so a group may be only a fragment of its pathway.

- 3-(4-Hydroxyphenyl)pyruvate + O2 -> CO2 + Homogentisate in the cytosol. 4 Hydroxyphenylpyruvateoxygen oxidoreductase (EC 1.13.11.27), encoded by WP_079214317.1.
- O2 + Homogentisate -> H+ + 4 Maleylacetoacetate in the cytosol. Homogentisateoxygen 1 2 oxidoreductase  decyclizing (EC 1.13.11.5), encoded by WP_079216273.1.
- 4 Maleylacetoacetate -> 4 Fumarylacetoacetate in the cytosol. Maleylacetoacetate isomerase (EC 5.2.1.2), encoded by WP_079216269.1.
- H2O + 4 Fumarylacetoacetate -> Acetoacetate + Fumarate + H+ in the cytosol. Fumarylacetoacetase (EC 3.7.1.2), encoded by WP_079216271.1.
- 2-Hydroxyhepta-2-4-dienedioate <-> 2-Oxohept-3-ene-1,7-dioate in the cytosol. 2-hydroxyhepta-2,4-diene-1,7-dioate isomerase, encoded by WP_079218578.1 or WP_079218961.1.
- H2O + 2-Oxohept-3-ene-1,7-dioate -> 2,4-Dihydroxyhept-2-enedioate in the cytosol. 2-oxo-hept-3-ene-1,7-dioate hydratase (EC 4.2.1.-), encoded by WP_079219287.1.